Crown root development

Organism: Oryza sativa Indica Group
Source: Plant Reactome R-OSI-9030680

Inferred computationally, by protein orthology, from the curated rice pathway; names of forms and residue numbers follow that pathway's proteins.

Part of: Root structure development

Steps (the source gives no order; links and order are inferred where one step's product is used by another):

Reaction 1: Expression of CRL6
Outputs: BGIOSGA024271
Location: nucleoplasm
Followed by: step 2

Reaction 2: Expression of IAA6
Outputs: BGIOSGA004435
Location: nucleoplasm
Activators (+): BGIOSGA024271

Reaction 3: Expression of FSM
Outputs: BGIOSGA004976
Location: nucleoplasm

Genes (3): BGIOSGA004435, BGIOSGA004976, BGIOSGA024271